# Carbon fixation pathways in prokaryotes - Haloplanus rubicundus CBA1112
KEGG pathway haq00720
Organism: Haloplanus rubicundus CBA1112 (Prokaryotes > Archaea > Methanobacteriota > Haloplanus)
Derived from the reference map by orthology, which does not show that the pathway is active here.
Class: Metabolism > Energy metabolism

Carbon fixation is an important pathway for autotrophs living in various environments. Plants and cyanobacteria fix CO2 as organic compounds using solar energy mainly by the reductive pentose phosphate cycle (also called Calvin cycle, Calvin-Benson cycle, or Calvin-Benson-Bassham cycle). There are, at least, five additional carbon fixation pathways known to exist in autotrophic bacteria and archaea, which differ in reducing compounds, energy source, and oxygen sensitivity of enzymes. (i) The reductive citric acid cycle (Arnon-Buchanan cycle) is found in microaerophiles and anaerobes, such as green sulfur bacteria. In one complete turn of this cycle, four molecules of CO2 are fixed by the enzymes that are sensitive to oxygen, resulting in the production of one molecule of oxaloacetate, which is itself an intermediate of the cycle. (ii) The reductive acetyl-CoA pathway (Wood-Ljungdahl pathway) is found in strictly anaerobic bacteria and archaea (Proteobacteria, Planctomycetes, Spirochaetes, and Euryarchaeota), some of which are methane-forming. A bifunctional enzyme, carbon monoxide dehydrogenase/acetyl-CoA synthase, catalyzes the reactions from CO2 to CO and from CO2 to a methyl group, and then to generate acetyl-CoA. (iii) The 3-hydroxypropionate bicycle is found in some green non-sulphur bacteria of the family Chloroflexaceae. In one complete turn of this bicycle, three molecules of bicarbonate are converted into one molecule of pyruvate. In addition, this bicycle provides the secondary benefit of useful intermediates for biosynthesis: acetyl-CoA, glyoxylate, and succinyl-CoA. (iv) The hydroxypropionate-hydroxybutyrate cycle is found in aerobic Crenarchaeota, Acidianus, Metallosphaera, and Sulfolobales. Some of the intermediates and the carboxylation reactions are the same as in the 3-hydroxypropionate bicycle. One complete turn of this cycle generates two molecules of acetyl-CoA, one of which is reutilized in the the cycle and the other is removed for cell material biosynthesis. (v) The dicarboxylate-hydroxybutyrate cycle was named after its intermediates: succinate (a kind of dicarboxylate) and hydroxybutyrate. This cycle has been found only in Ignicoccus hospitals, a strictly anaerobic hyperthermophilic archaea. Recent genome study suggests that this cycle may exist in Desulfurococcales (to which Ignicoccus belongs) and Thermoproteales (a taxon close to the origin of archaea). The first half of the cycle, from acetyl-CoA to succinate-CoA, corresponds to the reductive citric acid cycle and the latter half of the cycle, from succinate-CoA to two molecules of acetyl-CoA, corresponds to the hydroxypropionate-hydroxybutyrate cycle.

## Reductive citrate cycle (Arnon-Buchanan cycle) (module M00173, partly present)
Step 1: Acetyl-CoA => Pyruvate. 2 Reduced ferredoxin + Acetyl-CoA + CO2 + 2 H+ <=> 2 Oxidized ferredoxin + Pyruvate + CoA (R01196, EC 1.2.7.1, 1.2.7.11). Catalysed by pyruvate ferredoxin oxidoreductase alpha subunit: DU484_09080; pyruvate ferredoxin oxidoreductase beta subunit: DU484_09075; 2-oxoglutarate/2-oxoacid ferredoxin oxidoreductase subunit alpha: DU484_09590; 2-oxoglutarate/2-oxoacid ferredoxin oxidoreductase subunit beta: DU484_09585.
Step 2: Pyruvate => Phosphoenolpyruvate. ATP + Pyruvate + H2O <=> AMP + Phosphoenolpyruvate + Orthophosphate (R00199, EC 2.7.9.2). Catalysed by pyruvate, water dikinase: DU484_02725, DU484_06375.
Step 3: Phosphoenolpyruvate => Oxaloacetate. Orthophosphate + Oxaloacetate <=> H2O + Phosphoenolpyruvate + CO2 (R00345, EC 4.1.1.31). Catalysed by phosphoenolpyruvate carboxylase: DU484_18540.
Step 4: Oxaloacetate => (S)-Malate. (S)-Malate + NAD+ <=> Oxaloacetate + NADH + H+ (R00342, EC 1.1.1.37). Catalysed by malate dehydrogenase: DU484_02480.
Step 5: (S)-Malate <=> Fumarate. (S)-Malate <=> Fumarate + H2O (R01082, EC 4.2.1.2). Catalysed by fumarate hydratase, class II: DU484_15610.
Step 6: Fumarate <=> Succinate. Quinone + Succinate <=> Hydroquinone + Fumarate (R02164, EC 1.3.5.1). Catalysed by succinate dehydrogenase flavoprotein subunit: DU484_05475, DU484_16380; succinate dehydrogenase iron-sulfur subunit: DU484_16375; succinate dehydrogenase cytochrome b subunit: sdhC (DU484_16365); succinate dehydrogenase membrane anchor subunit: DU484_16370.
Step 7: Succinate => Succinyl-CoA. ATP + Succinate + CoA <=> ADP + Orthophosphate + Succinyl-CoA (R00405, EC 6.2.1.5). Catalysed by succinyl-CoA synthetase alpha subunit: DU484_13345; succinyl-CoA synthetase beta subunit: DU484_13350.
Step 8: Succinyl-CoA => 2-Oxoglutarate. 2 Reduced ferredoxin + Succinyl-CoA + CO2 + 2 H+ <=> 2 Oxidized ferredoxin + 2-Oxoglutarate + CoA (R01197, EC 1.2.7.11, 1.2.7.3). Catalysed by 2-oxoglutarate/2-oxoacid ferredoxin oxidoreductase subunit alpha: DU484_09590; 2-oxoglutarate/2-oxoacid ferredoxin oxidoreductase subunit beta: DU484_09585.
Step 9: 2-Oxoglutarate => Isocitrate. Isocitrate + NADP+ <=> 2-Oxoglutarate + CO2 + NADPH + H+ (R00267, EC 1.1.1.42). Catalysed by isocitrate dehydrogenase: icd (DU484_18015).
Step 10: Isocitrate => cis-Aconitate. Isocitrate <=> cis-Aconitate + H2O (R01900, EC 4.2.1.3). Catalysed by aconitate hydratase: DU484_04150.
Step 11: cis-Aconitate => Citrate. Citrate <=> cis-Aconitate + H2O (R01325, EC 4.2.1.3). Catalysed by aconitate hydratase: DU484_04150.
Step 12: Citrate => (3S)-Citryl-CoA. Reaction R01322. No gene is listed for this step.
Step 13: (3S)-Citryl-CoA => Oxaloacetate + Acetyl-CoA. Reaction R00354. No gene is listed for this step.

## Further reactions
- (S)-Methylmalonyl-CoA => (R)-Methylmalonyl-CoA. (R)-Methylmalonyl-CoA <=> (S)-Methylmalonyl-CoA (R02765, EC 5.1.99.1). Catalysed by methylmalonyl-CoA/ethylmalonyl-CoA epimerase: mce (DU484_13720).
- (R)-Methylmalonyl-CoA <=> Succinyl-CoA (R00833, EC 5.4.99.2). Catalysed by methylmalonyl-CoA mutase, N-terminal domain: DU484_13750; methylmalonyl-CoA mutase, C-terminal domain: DU484_09145.
- Acetoacetyl-CoA => Acetyl-CoA. 2 Acetyl-CoA <=> CoA + Acetoacetyl-CoA (R00238, EC 2.3.1.9). Catalysed by acetyl-CoA C-acetyltransferase: DU484_07840, DU484_09165, DU484_10170, DU484_18415.
- Formate + Tetrahydrofolate => 10-Formyltetrahydrofolate. Tetrahydrofolate + Formate + ATP <=> ADP + Orthophosphate + 10-Formyltetrahydrofolate (R00943, EC 6.3.4.3). Catalysed by formate--tetrahydrofolate ligase: DU484_02615.
- 10-Formyltetrahydrofolate => 5,10-Methenyltetrahydrofolate. 5,10-Methenyltetrahydrofolate + H2O <=> 10-Formyltetrahydrofolate + H+ (R01655, EC 3.5.4.9). Catalysed by methylenetetrahydrofolate dehydrogenase (NADP+) / methenyltetrahydrofolate cyclohydrolase: DU484_13675, DU484_15965.
- 5,10-Methenyltetrahydrofolate => 5,10-Methylenetetrahydrofolate. 5,10-Methylenetetrahydrofolate + NADP+ <=> 5,10-Methenyltetrahydrofolate + NADPH (R01220, EC 1.5.1.5). Catalysed by methylenetetrahydrofolate dehydrogenase (NADP+) / methenyltetrahydrofolate cyclohydrolase: DU484_13675, DU484_15965.
- 5,10-Methylenetetrahydrofolate => 5-Methyltetrahydrofolate. 5-Methyltetrahydrofolate + NAD+ <=> 5,10-Methylenetetrahydrofolate + NADH + H+ (R07168, EC 1.5.1.54). Catalysed by methylenetetrahydrofolate reductase (NADH): DU484_17285.
- Acetate => Acetyl-CoA. ATP + Acetate + CoA <=> AMP + Diphosphate + Acetyl-CoA (R00235, EC 6.2.1.1). Catalysed by acetyl-CoA synthetase: acs (DU484_09595), DU484_11205.

## Compounds on the reference map, across all species
CO2; Pyruvate; Acetyl-CoA; 2-Oxoglutarate; Acetate; Oxaloacetate; Succinate; Glyoxylate; Formate; Phosphoenolpyruvate; Malonyl-CoA; Succinyl-CoA; Propanoyl-CoA; Tetrahydrofolate; Fumarate; 5,10-Methylenetetrahydrofolate; (S)-Malate; Citrate; 3-Oxopropanoate; Acetyl phosphate; Succinate semialdehyde; 10-Formyltetrahydrofolate; CO; HCO3-; Isocitrate; Acetoacetyl-CoA; cis-Aconitate; 5-Methyltetrahydrofolate; 5,10-Methenyltetrahydrofolate; (3S)-Citryl-CoA; (S)-Methylmalonyl-CoA; Crotonoyl-CoA; Propenoyl-CoA; 4-Hydroxybutanoic acid; (3S)-Citramalyl-CoA; 3-Hydroxypropanoate; (S)-3-Hydroxybutanoyl-CoA; (R)-Methylmalonyl-CoA; L-Malyl-CoA; 3-Hydroxypropionyl-CoA; L-erythro-3-Methylmalyl-CoA; 2-Methylfumaryl-CoA; 4-Hydroxybutyryl-CoA; 3-Methylfumaryl-CoA
